One subsystem of Gemmobacter-aquarius (paromita98/RECONSTRUCTION-OF-GENOME-SCALE-METABOLIC-MODEL), a genome-scale metabolic model of Paragemmobacter aquarius: 13 reactions and 1 gene.

- H2O + 4-Carboxymethylenebut-2-en-4-olide -> H+ + Maleylacetate in the cytosol. 4-Carboxymethylenebut-2-en-4-olide lactonohydrolase (EC 3.1.1.45), no gene assigned. KEGG R03893; MetaNetX MNXR108508.
- H+ + NADH + Maleylacetate -> NAD + 3-Oxoadipate in the cytosol. 3-oxoadipate:NAD+ oxidoreductase (EC 1.3.1.32), encoded by NZ_CP028918_1_301839_302882. KEGG R02988; MetaNetX MNXR107871.
- H+ + NADPH + Maleylacetate -> NADP + 3-Oxoadipate in the cytosol. 3-oxoadipate:NADP+ oxidoreductase (EC 1.3.1.32), encoded by NZ_CP028918_1_301839_302882. KEGG R02989; MetaNetX MNXR107872.
- H2O + 5-Fluoromuconolactone <-> 2 H+ + F- + Maleylacetate in the cytosol. 5-fluoromuconolactone lactonohydrolase (EC 3.1.1.45), no gene assigned. KEGG R08120; MetaNetX MNXR111699.
- H2O + 4-Fluoromuconolactone <-> 2 H+ + F- + Maleylacetate in the cytosol. 4-fluoromuconolactone lactonohydrolase (EC 3.1.1.45), no gene assigned. KEGG R08121; MetaNetX MNXR111700.
- H2O + Protoanemonin -> H+ + cis-Acetylacrylate in the cytosol. Protoanemonin lactonohydrolase (EC 3.1.1.45), no gene assigned. KEGG R05510; MetaNetX MNXR109646.
- H2O + cis-2-Chlorodienelactone -> H+ + 2-Chloromaleylacetate in the cytosol. rxn03801 (EC 3.1.1.45), no gene assigned. KEGG R05511; MetaNetX MNXR109647.
- H2O + 2,5-Dichloro-carboxymethylenebut-2-en-4-olide -> H+ + 2,5-Dichloro-4-oxohex-2-enedioate in the cytosol. 4-carboxymethylenebut-2-en-4-olide lactonohydrolase (EC 3.1.1.45), no gene assigned. KEGG R06835; MetaNetX MNXR110580.
- H2O + trans-4-Carboxymethylenebut-2-en-4-olide -> H+ + Maleylacetate in the cytosol. 4-carboxymethylenebut-2-en-4-olide lactonohydrolase (EC 3.1.1.45), no gene assigned. KEGG R06838; MetaNetX MNXR110582.
- H2O + 2,3,5-Trichlorodienelactone -> H+ + 2,3,5-Trichloromaleylacetate in the cytosol. 2,3,5-trichlorodienelactone lactonohydrolase (EC 3.1.1.45), no gene assigned.
- H2O + 3-Chloro-2-methyldienelactone -> H+ + 3-Chloro-2-methylmaleylacetate in the cytosol. dienelactone hydrolase (EC 3.1.1.45), no gene assigned.
- H2O + 2-Chloro-5-methyl-cis-dienelactone -> H+ + 2-Chloro-5-methylmaleylacetate in the cytosol. dienelactone hydrolase (EC 3.1.1.45), no gene assigned.
- H+ + NADH + 5-Methylmaleylacetate -> NAD + 2-Methyl-3-oxoadipate in the cytosol. maleylacetate reductase (EC 1.3.1.32), encoded by NZ_CP028918_1_301839_302882.

Subsystem: 3-chlorocatechol degradation I (ortho)